IAA biosynthesis II

Organism: Sesamum indicum
Source: Plant Reactome R-SIN-1119580; GO: indoleacetic acid conjugate metabolic process (GO:0033473)

Inferred computationally, by protein orthology, from the curated rice pathway; names of forms and residue numbers follow that pathway's proteins.

Parent pathway: Hormone signaling, transport, and metabolism

Steps (the source gives no order):

1. indole-3-acetyl-ala+H2O->indole-3-acetate+L-alanine
Equation: indole-3-acetyl-ala + H2O -> IAA + L-Ala
Location: cytosol
Catalysed by: IAA-amino acid hydrolase, hydrolase activity, acting on carbon-nitrogen (but not peptide) bonds, in linear amides (EC 3.5.1)
Where:
  indole-3-acetyl-ala = N-(indole-3-acetyl)-L-alanine
  IAA = indole-3-acetic acid
  L-Ala = L-alanine zwitterion
  IAA-amino acid hydrolase = any of Homologues of IAA-amino acid hydrolase ILR1-like 1, SIN_1005912, Homologues of IAA-amino acid hydrolase ILR1-like 6
  Homologues of IAA-amino acid hydrolase ILR1-like 1 = any of LOC105157714, LOC105161827
  Homologues of IAA-amino acid hydrolase ILR1-like 6 = any of SIN_1013236, SIN_1008936

2. indole-3-acetyl-leu+H2O->indole-3-acetate+L-leucine
Equation: indole-3-acetyl-leu + H2O -> L-Leu + IAA
Location: cytosol
Where:
  indole-3-acetyl-leu = N-(indole-3-acetyl)-L-leucine
  L-Leu = L-leucine zwitterion

Participating genes (5): LOC105157714, LOC105161827, SIN_1005912, SIN_1008936, SIN_1013236